avenacin biosynthesis, initial reactions

Organism: Zea mays Ky21
Source: MaizeGDB_E2P2_Ky21 E2P2 pathway table (computationally predicted pathway/genome database)

Identifier: PWY-6115
Pathway class: Triterpenoid Biosynthesis
Linked pathways: cycloartenol -> phytosterol biosynthesis (plants); (3S)-2,3-epoxy-2,3-dihydrosqualene -> epoxysqualene biosynthesis
Evidence in the reference record: computational

Summary (from the reference record of this pathway):
avenacin is a antifungal saponins in which the aglycones are β-amyrin-derived pentacyclic triterpenoids esterified with either N-methylanthranilic acid or benzoic acid, and the sugar unit is a branched trisaccharide. They are found exclusively in Avena oat roots and have been implicated in the resistance of Avena seedlings to the fungal soil pathogen Gaeumannomyces graminis var. tritici, the causal agent of `take-all' disease of wheat and barley. The pentacyclic triterpenoid part of the avenacins, in common with the tetracyclic triterpenoid ring system of the phytosterols and their conjugates, is formed from mevalonic acid by way of isopentenyl diphosphate, farnesyl diphosphate and 2,3-oxidosqualene. The avenacin and phytosterol pathways then diverge with the cyclization of (3S)-2,3-epoxy-2,3-dihydrosqualene to form the β-amyrin needed for avenacin biosynthesis and the cycloartenol needed for phytosterol biosynthesis. The formation of avenacin from β-amyrin requires: (i) extensive oxyfunctionalization of the pentacyclic triterpenoid nucleus of b- amyrin, (ii) esterification of the partly or fully functionalized β-amyrin nucleus with either N-methylanthranilic acid, avenacin A-1 and B-1 or benzoic acid avenacin A-2 and B-2 [PMID 10872206].

Steps:
1. (3S)-2,3-epoxy-2,3-dihydrosqualene => β-amyrin (EC 5.4.99.39; RXN-7570)
   no enzyme is linked to this step in the database
2. (3S)-2,3-epoxy-2,3-dihydrosqualene => cycloartenol (EC 5.4.99.8; CYCLOARTENOL-SYNTHASE-RXN)
   enzyme: cycloartenol synthase, encoded by Zm00031ab090690, Zm00031ab216640, Zm00031ab236370, Zm00031ab241400, Zm00031ab350170, Zm00031ab350180, Zm00031ab431290

Genes (7): Zm00031ab090690, Zm00031ab216640, Zm00031ab236370, Zm00031ab241400, Zm00031ab350170, Zm00031ab350180, Zm00031ab431290
